Vesicle trafficking > endocytic trafficking > ESCRT-mediated sorting > ESCRT-III complex > associated component VPS60
Acer truncatum, MapMan bin assignment (PLAZA 5.0)

Identifier: 22.4.1.3.6
Parent bin: Vesicle trafficking > endocytic trafficking > ESCRT-mediated sorting > ESCRT-III complex

Genes assigned to this bin (1):
- Atru.chr12.1074
